A KEGG organism pathway
Organism: Salinivibrio kushneri (Prokaryotes > Bacteria > other Gammaproteobacteria > Salinivibrio)
The steps and any description are KEGG's general ones. This genome's genes are matched to them by orthology.

## Reaction sequence 1
(1) L-Glutamine => Carbamoyl phosphate. 2 ATP + L-Glutamine + HCO3- + H2O <=> 2 ADP + Orthophosphate + L-Glutamate + Carbamoyl phosphate (R00575, EC 6.3.5.5). Catalysed by carbamoyl-phosphate synthase large subunit: carB (FCN78_10770); carbamoyl-phosphate synthase small subunit: carA (FCN78_10775).
(2) Carbamoyl phosphate => N-Carbamoyl-L-aspartate. Carbamoyl phosphate + L-Aspartate <=> Orthophosphate + N-Carbamoyl-L-aspartate (R01397, EC 2.1.3.2). Catalysed by aspartate carbamoyltransferase catalytic subunit: pyrB (FCN78_01945); aspartate carbamoyltransferase regulatory subunit: FCN78_01940.
(3) N-Carbamoyl-L-aspartate <=> (S)-Dihydroorotate. (S)-Dihydroorotate + H2O <=> N-Carbamoyl-L-aspartate (R01993, EC 3.5.2.3). Catalysed by dihydroorotase: FCN78_07345.
(4) (S)-Dihydroorotate <=> Orotate. (S)-Dihydroorotate + Quinone <=> Orotate + Hydroquinone (R01868, EC 1.3.5.2). Catalysed by dihydroorotate dehydrogenase: pyrD (FCN78_06725).
(5) Orotate + 5-Phospho-alpha-D-ribose 1-diphosphate <=> Orotidine 5'-phosphate. Orotidine 5'-phosphate + Diphosphate <=> Orotate + 5-Phospho-alpha-D-ribose 1-diphosphate (R01870, EC 2.4.2.10). Catalysed by orotate phosphoribosyltransferase: pyrE (FCN78_00885).
(6) Orotidine 5'-phosphate => UMP. Orotidine 5'-phosphate <=> UMP + CO2 (R00965, EC 4.1.1.23). Catalysed by orotidine-5'-phosphate decarboxylase: pyrF (FCN78_05085).

## Reaction sequence 2
(1) UMP <=> UDP. ATP + UMP <=> ADP + UDP (R00158, EC 2.7.4.22). Catalysed by uridylate kinase: pyrH (FCN78_03260).
(2) UDP <=> UTP. ATP + UDP <=> ADP + UTP (R00156, EC 2.7.4.6). Catalysed by nucleoside-diphosphate kinase: FCN78_10105.
(3) UTP => CTP. ATP + UTP + Ammonia <=> ADP + Orthophosphate + CTP (R00571, EC 6.3.4.2). Catalysed by CTP synthase: FCN78_02780. Alternatively: ATP + UTP + L-Glutamine + H2O <=> ADP + Orthophosphate + CTP + L-Glutamate (R00573, EC 6.3.4.2). Catalysed by CTP synthase: FCN78_02780.
(4) CTP <=> CDP. ATP + CDP <=> ADP + CTP (R00570, EC 2.7.4.6). Catalysed by nucleoside-diphosphate kinase: FCN78_10105.

## Reaction sequence 3
(1) ADP => dADP. dADP + Thioredoxin disulfide + H2O <=> Thioredoxin + ADP (R02017, EC 1.17.4.1). Catalysed by ribonucleoside-diphosphate reductase alpha chain: nrdA (FCN78_05030); ribonucleoside-diphosphate reductase beta chain: nrdB (FCN78_05025).
(2) dADP => dATP. ATP + dADP <=> ADP + dATP (R01137, EC 2.7.4.6). Catalysed by nucleoside-diphosphate kinase: FCN78_10105.
(3) New starting compound: GDP => dGDP. dGDP + Thioredoxin disulfide + H2O <=> GDP + Thioredoxin (R02019, EC 1.17.4.1). Catalysed by ribonucleoside-diphosphate reductase alpha chain: nrdA; ribonucleoside-diphosphate reductase beta chain: nrdB.
(4) dGDP => dGTP. ATP + dGDP <=> ADP + dGTP (R01857, EC 2.7.4.6). Catalysed by nucleoside-diphosphate kinase: FCN78_10105.
(5) New starting compound: CDP => dCDP. dCDP + Thioredoxin disulfide + H2O <=> Thioredoxin + CDP (R02024, EC 1.17.4.1). Catalysed by ribonucleoside-diphosphate reductase alpha chain: nrdA; ribonucleoside-diphosphate reductase beta chain: nrdB.
(6) dCDP <=> dCTP. ATP + dCDP <=> ADP + dCTP (R02326, EC 2.7.4.6). Catalysed by nucleoside-diphosphate kinase: FCN78_10105.
(7) New starting compound: UDP => dUDP. dUDP + Thioredoxin disulfide + H2O <=> Thioredoxin + UDP (R02018, EC 1.17.4.1). Catalysed by ribonucleoside-diphosphate reductase alpha chain: nrdA; ribonucleoside-diphosphate reductase beta chain: nrdB.
(8) dUDP <=> dUTP. ATP + dUDP <=> ADP + dUTP (R02331, EC 2.7.4.6). Catalysed by nucleoside-diphosphate kinase: FCN78_10105.

## Reaction sequence 4 (genes listed for only part of it)
(1) UDP => dUDP. Reaction R02018 (nrdA, nrdB), as in step 7 of reaction sequence 3.
(2) dUDP <=> dUTP. Reaction R02331 (FCN78_10105), as in step 8 of reaction sequence 3.
(3) dUTP => dUMP. Reaction R02100. No gene is listed for this step.
(4) dUMP => dTMP. dUMP + 5,10-Methylenetetrahydrofolate <=> Dihydrofolate + dTMP (R02101, EC 2.1.1.45). Catalysed by thymidylate synthase: FCN78_10845.
(5) dTMP => dTDP. ATP + dTMP <=> ADP + dTDP (R02094, EC 2.7.4.9). Catalysed by dTMP kinase: FCN78_08215.
(6) dTDP <=> dTTP. ATP + dTDP <=> ADP + dTTP (R02093, EC 2.7.4.6). Catalysed by nucleoside-diphosphate kinase: FCN78_10105.

## Further reactions
Uracil => UMP. UMP + Diphosphate <=> Uracil + 5-Phospho-alpha-D-ribose 1-diphosphate (R00966, EC 2.4.2.9). Catalysed by uracil phosphoribosyltransferase: FCN78_03505.
UMP => Uridine. UMP + H2O <=> Uridine + Orthophosphate (R00963, EC 3.1.3.5, 3.1.3.-). Catalysed by 5'-nucleotidase: FCN78_13335; 5'/3'-nucleotidase: surE (FCN78_02810); pyrimidine 5'-nucleotidase: FCN78_04480; 5'-nucleotidase / UDP-sugar diphosphatase: FCN78_03980.
Uridine => UMP. ATP + Uridine <=> ADP + UMP (R00964, EC 2.7.1.48). Catalysed by uridine kinase: FCN78_04950.
UMP => Uracil. UMP + H2O <=> Uracil + D-Ribose 5-phosphate (R12955, EC 3.2.2.10). Catalysed by pyrimidine/purine-5'-nucleotide nucleosidase: FCN78_03175.
Uridine => UMP. UTP + Uridine <=> UDP + UMP (R00967). Catalysed by uridine kinase: FCN78_04950.
Uridine => UMP. GTP + Uridine <=> GDP + UMP (R00968, EC 2.7.1.48). Catalysed by uridine kinase: FCN78_04950.
Uridine => UMP. ITP + Uridine <=> IDP + UMP (R00970). Catalysed by uridine kinase: FCN78_04950.
Uridine => Uracil. Uridine + H2O <=> Uracil + D-Ribose (R01080, EC 3.2.2.3, 3.2.2.8). Catalysed by pyrimidine-specific ribonucleoside hydrolase: rihA (FCN78_14365).
Uridine <=> Uracil. Uridine + Orthophosphate <=> Uracil + alpha-D-Ribose 1-phosphate (R01876, EC 2.4.2.3). Catalysed by uridine phosphorylase: FCN78_05665.
Uridine => UMP. dGTP + Uridine <=> dGDP + UMP (R01880). Catalysed by uridine kinase: FCN78_04950.
Uridine => UMP. dTTP + Uridine <=> dTDP + UMP (R02097). Catalysed by uridine kinase: FCN78_04950.
Uridine => UMP. dCTP + Uridine <=> dCDP + UMP (R02327). Catalysed by uridine kinase: FCN78_04950.
Uridine => UMP. dUTP + Uridine <=> dUDP + UMP (R02332). Catalysed by uridine kinase: FCN78_04950.
dUMP => dUDP. ATP + dUMP <=> ADP + dUDP (R02098, EC 2.7.4.9). Catalysed by dTMP kinase: FCN78_08215.
dUMP => Deoxyuridine. dUMP + H2O <=> Deoxyuridine + Orthophosphate (R02102, EC 3.1.3.5, 3.1.3.89, 3.1.3.-). Catalysed by 5'-nucleotidase: FCN78_13335; 5'/3'-nucleotidase: surE; 5'-deoxynucleotidase: FCN78_09410; pyrimidine 5'-nucleotidase: FCN78_04480; 5'-nucleotidase / UDP-sugar diphosphatase: FCN78_03980.
Deoxyuridine => dUMP. ATP + Deoxyuridine <=> ADP + dUMP (R02099, EC 2.7.1.21). Catalysed by thymidine kinase: FCN78_04855.
Deoxyuridine <=> Uracil. Deoxyuridine + Orthophosphate <=> Uracil + 2-Deoxy-D-ribose 1-phosphate (R02484, EC 2.4.2.3, 2.4.2.4). Catalysed by uridine phosphorylase: FCN78_05665; thymidine phosphorylase: deoA (FCN78_10515).
dTMP => Thymidine. dTMP + H2O <=> Thymidine + Orthophosphate (R01569, EC 3.1.3.5, 3.1.3.89, 3.1.3.-). Catalysed by 5'-nucleotidase: FCN78_13335; 5'/3'-nucleotidase: surE; 5'-deoxynucleotidase: FCN78_09410; pyrimidine 5'-nucleotidase: FCN78_04480; 5'-nucleotidase / UDP-sugar diphosphatase: FCN78_03980.
Thymidine => dTMP. ATP + Thymidine <=> ADP + dTMP (R01567, EC 2.7.1.21). Catalysed by thymidine kinase: FCN78_04855.
dTMP => Thymine. dTMP + H2O <=> Thymine + 2-Deoxy-D-ribose 1-phosphate (R12956, EC 3.2.2.10). Catalysed by pyrimidine/purine-5'-nucleotide nucleosidase: FCN78_03175.
Thymidine <=> Thymine + 2-Deoxy-D-ribose 1-phosphate. Thymidine + Orthophosphate <=> Thymine + 2-Deoxy-D-ribose 1-phosphate (R01570, EC 2.4.2.4). Catalysed by thymidine phosphorylase: deoA.
dTTP => dTMP. dTTP + H2O <=> dTMP + Diphosphate (R11323, EC 3.6.1.9, 3.6.1.-). Catalysed by nucleoside triphosphate diphosphatase: mazG (FCN78_02775); nucleoside triphosphate pyrophosphatase: FCN78_01710.
UTP => UMP. UTP + H2O <=> UMP + Diphosphate (R00662, EC 3.6.1.9, 3.6.1.-). Catalysed by nucleoside triphosphate diphosphatase: mazG; nucleoside triphosphate pyrophosphatase: FCN78_01710.
UTP => dUTP. UTP + Formate <=> dUTP + CO2 + H2O (R11635, EC 1.1.98.6). Catalysed by ribonucleoside-triphosphate reductase (formate): nrdD (FCN78_13270).
CTP => CMP. CTP + H2O <=> CMP + Diphosphate (R00515, EC 3.6.1.9, 3.6.1.-). Catalysed by nucleoside triphosphate diphosphatase: mazG; nucleoside triphosphate pyrophosphatase: FCN78_01710.
CMP => Cytosine. CMP + H2O <=> Cytosine + D-Ribose 5-phosphate (R00510, EC 3.2.2.10). Catalysed by pyrimidine/purine-5'-nucleotide nucleosidase: FCN78_03175.
Cytosine => Uracil. Cytosine + H2O <=> Uracil + Ammonia (R00974, EC 3.5.4.1). Catalysed by cytosine/creatinine deaminase: FCN78_06030.
Cytidine => CMP. ATP + Cytidine <=> ADP + CMP (R00513, EC 2.7.1.48). Catalysed by uridine kinase: FCN78_04950.
CMP => Cytidine. CMP + H2O <=> Cytidine + Orthophosphate (R00511, EC 3.1.3.5, 3.1.3.-). Catalysed by 5'-nucleotidase: FCN78_13335; 5'/3'-nucleotidase: surE; pyrimidine 5'-nucleotidase: FCN78_04480; 5'-nucleotidase / UDP-sugar diphosphatase: FCN78_03980.
Cytidine => CMP. UTP + Cytidine <=> UDP + CMP (R00516). Catalysed by uridine kinase: FCN78_04950.
CMP <=> CDP. ATP + CMP <=> ADP + CDP (R00512, EC 2.7.4.25). Catalysed by CMP/dCMP kinase: FCN78_05060.
dCMP => Deoxycytidine. dCMP + H2O <=> Deoxycytidine + Orthophosphate (R01664, EC 3.1.3.5, 3.1.3.89, 3.1.3.-). Catalysed by 5'-nucleotidase: FCN78_13335; 5'/3'-nucleotidase: surE; 5'-deoxynucleotidase: FCN78_09410; pyrimidine 5'-nucleotidase: FCN78_04480; 5'-nucleotidase / UDP-sugar diphosphatase: FCN78_03980.
dCMP <=> dCDP. ATP + dCMP <=> ADP + dCDP (R01665, EC 2.7.4.25). Catalysed by CMP/dCMP kinase: FCN78_05060.
2'-Deoxy-5-hydroxymethylcytidine-5'-diphosphate => 2'-Deoxy-5-hydroxymethylcytidine-5'-triphosphate. 2'-Deoxy-5-hydroxymethylcytidine-5'-diphosphate + ATP <=> 2'-Deoxy-5-hydroxymethylcytidine-5'-triphosphate + ADP (R00139, EC 2.7.4.6). Catalysed by nucleoside-diphosphate kinase: FCN78_10105.
Deoxycytidine => Deoxyuridine. Deoxycytidine + H2O <=> Deoxyuridine + Ammonia (R02485, EC 3.5.4.5). Catalysed by cytidine deaminase: cdd (FCN78_07130).
dCTP => dUTP. dCTP + H2O <=> dUTP + Ammonia (R02325, EC 3.5.4.13). Catalysed by dCTP deaminase: FCN78_04955.
Cytidine => CMP. GTP + Cytidine <=> GDP + CMP (R00517, EC 2.7.1.48). Catalysed by uridine kinase: FCN78_04950.
Cytidine => CMP. dATP + Cytidine <=> dADP + CMP (R01548). Catalysed by uridine kinase: FCN78_04950.
Cytidine => Uridine. Cytidine + H2O <=> Uridine + Ammonia (R01878, EC 3.5.4.5). Catalysed by cytidine deaminase: cdd.
Cytidine => CMP. dGTP + Cytidine <=> dGDP + CMP (R02091). Catalysed by uridine kinase: FCN78_04950.
Cytidine => Cytosine. Cytidine + H2O <=> Cytosine + D-Ribose (R02137, EC 3.2.2.8). Catalysed by pyrimidine-specific ribonucleoside hydrolase: rihA.
Cytidine => CMP. dCTP + Cytidine <=> dCDP + CMP (R02371). Catalysed by uridine kinase: FCN78_04950.
Cytidine => CMP. dUTP + Cytidine <=> dUDP + CMP (R02372). Catalysed by uridine kinase: FCN78_04950.
CTP => dCTP. CTP + Formate <=> dCTP + CO2 + H2O (R11636, EC 1.1.98.6). Catalysed by ribonucleoside-triphosphate reductase (formate): nrdD.
5-Methylcytosine => Thymine. 5-Methylcytosine + H2O <=> Thymine + Ammonia (R01411, EC 3.5.4.1). Catalysed by cytosine/creatinine deaminase: FCN78_06030.
2',3'-Cyclic UMP => 3'-UMP. 2',3'-Cyclic UMP + H2O <=> 3'-UMP (R03538, EC 3.1.4.16). Catalysed by 2',3'-cyclic-nucleotide 2'-phosphodiesterase / 3'-nucleotidase: FCN78_11595.
3'-UMP => Uridine. 3'-UMP + H2O <=> Uridine + Orthophosphate (R01877, EC 3.1.3.6). Catalysed by 2',3'-cyclic-nucleotide 2'-phosphodiesterase / 3'-nucleotidase: FCN78_11595; 5'/3'-nucleotidase: surE.
2',3'-Cyclic CMP => 3'-CMP. 2',3'-Cyclic CMP + H2O <=> 3'-CMP (R03929, EC 3.1.4.16). Catalysed by 2',3'-cyclic-nucleotide 2'-phosphodiesterase / 3'-nucleotidase: FCN78_11595.
3'-CMP => Cytidine. 3'-CMP + H2O <=> Cytidine + Orthophosphate (R02370, EC 3.1.3.6). Catalysed by 2',3'-cyclic-nucleotide 2'-phosphodiesterase / 3'-nucleotidase: FCN78_11595; 5'/3'-nucleotidase: surE.

This pathway is Pyrimidine metabolism - Salinivibrio kushneri.
KEGG pathway sks00240
Class: Metabolism > Nucleotide metabolism

## Modules complete in this genome
De novo pyrimidine biosynthesis, glutamine (+ PRPP) => UMP (M00051)
Pyrimidine ribonucleotide biosynthesis, UMP => UDP/UTP,CDP/CTP (M00052)
Deoxyribonucleotide biosynthesis, ADP/GDP/CDP/UDP => dATP/dGTP/dCTP/dUTP (M00053)
